CTP biosynthesis via de novo pathway in Panstrongylus megistus

Class: Pyrimidine metabolism. Proteins placed by automatic annotation (unreviewed entries).

Sub-pathway: CTP from UDP
Step 2 of 2: CTP synthase (glutamine hydrolyzing) (EC 6.3.4.2). Genes: A0A069DWD0
  UTP + L-glutamine + ATP + H2O = CTP + L-glutamate + ADP + phosphate + 2 H(+) [RHEA:26426]
